A KEGG organism pathway
Organism: Luteimonas chenhongjianii (Prokaryotes > Bacteria > other Gammaproteobacteria > Luteimonas)
Projected from a reference pathway through KEGG orthologs, so not all of it need apply to this organism.
Only part of this genome's gene assignments is listed here.

Reactions:
  UDP-N-acetyl-alpha-D-glucosamine => UDP-N-acetyl-3-(1-carboxyvinyl)-D-glucosamine. Phosphoenolpyruvate + UDP-N-acetyl-alpha-D-glucosamine <=> UDP-N-acetyl-3-(1-carboxyvinyl)-D-glucosamine + Orthophosphate (R00660, EC 2.5.1.7). Catalysed by UDP-N-acetylglucosamine 1-carboxyvinyltransferase: murA (CNR27_13330).
  UDP-N-acetylmuramoyl-L-alanyl-gamma-D-glutamyl-L-lysine + D-Alanyl-D-alanine => UDPMurNAc(oyl-L-Ala-D-gamma-Glu-L-Lys-D-Ala-D-Ala). ATP + UDP-N-acetylmuramoyl-L-alanyl-gamma-D-glutamyl-L-lysine + D-Alanyl-D-alanine <=> ADP + Orthophosphate + UDPMurNAc(oyl-L-Ala-D-gamma-Glu-L-Lys-D-Ala-D-Ala) (R04573, EC 6.3.2.10). Catalysed by UDP-N-acetylmuramoyl-tripeptide--D-alanyl-D-alanine ligase: CNR27_05255.
  MurAc(oyl-L-Ala-D-gamma-Glu-L-Lys-D-Ala-D-Ala)-diphospho-undecaprenol => Undecaprenyl-diphospho-N-acetylmuramoyl-(N-acetylglucosamine)-L-alanyl-gamma-D-glutamyl-L-lysyl-D-alanyl-D-alanine. MurAc(oyl-L-Ala-D-gamma-Glu-L-Lys-D-Ala-D-Ala)-diphospho-undecaprenol + UDP-N-acetyl-alpha-D-glucosamine <=> Undecaprenyl-diphospho-N-acetylmuramoyl-(N-acetylglucosamine)-L-alanyl-gamma-D-glutamyl-L-lysyl-D-alanyl-D-alanine + UDP (R05662, EC 2.4.1.227). Catalysed by UDP-N-acetylglucosamine--N-acetylmuramyl-(pentapeptide) pyrophosphoryl-undecaprenol N-acetylglucosamine transferase: CNR27_04935.
  UDP-N-acetylmuramoyl-L-alanyl-D-glutamate => UDP-N-acetylmuramoyl-L-alanyl-gamma-D-glutamyl-meso-2,6-diaminopimelate. ATP + UDP-N-acetylmuramoyl-L-alanyl-D-glutamate + meso-2,6-Diaminoheptanedioate <=> ADP + Orthophosphate + UDP-N-acetylmuramoyl-L-alanyl-gamma-D-glutamyl-meso-2,6-diaminopimelate (R02788, EC 6.3.2.13). Catalysed by UDP-N-acetylmuramoyl-L-alanyl-D-glutamate--2,6-diaminopimelate ligase: CNR27_05250.
  UDP-N-acetylmuramoyl-L-alanyl-gamma-D-glutamyl-meso-2,6-diaminopimelate + D-Alanyl-D-alanine => UDP-N-acetylmuramoyl-L-alanyl-D-glutamyl-6-carboxy-L-lysyl-D-alanyl-D-alanine. ATP + UDP-N-acetylmuramoyl-L-alanyl-gamma-D-glutamyl-meso-2,6-diaminopimelate + D-Alanyl-D-alanine <=> ADP + Orthophosphate + UDP-N-acetylmuramoyl-L-alanyl-D-glutamyl-6-carboxy-L-lysyl-D-alanyl-D-alanine (R04617, EC 6.3.2.10). Catalysed by UDP-N-acetylmuramoyl-tripeptide--D-alanyl-D-alanine ligase: CNR27_05255.
  Undecaprenyl-diphospho-N-acetylmuramoyl-L-alanyl-D-glutamyl-meso-2,6-diaminopimeloyl-D-alanyl-D-alanine => Undecaprenyl-diphospho-N-acetylmuramoyl-(N-acetylglucosamine)-L-alanyl-D-glutamyl-meso-2,6-diaminopimeloyl-D-alanyl-D-alanine. Undecaprenyl-diphospho-N-acetylmuramoyl-L-alanyl-D-glutamyl-meso-2,6-diaminopimeloyl-D-alanyl-D-alanine + UDP-N-acetyl-alpha-D-glucosamine <=> Undecaprenyl-diphospho-N-acetylmuramoyl-(N-acetylglucosamine)-L-alanyl-D-glutamyl-meso-2,6-diaminopimeloyl-D-alanyl-D-alanine + UDP (R05032, EC 2.4.1.227). Catalysed by UDP-N-acetylglucosamine--N-acetylmuramyl-(pentapeptide) pyrophosphoryl-undecaprenol N-acetylglucosamine transferase: CNR27_04935.
  UDP-N-acetylmuramoyl-L-alanine => UDP-N-acetyl-alpha-D-muramoyl-L-alanyl-L-glutamate. ATP + UDP-N-acetylmuramoyl-L-alanine + L-Glutamate <=> ADP + Orthophosphate + UDP-N-acetyl-alpha-D-muramoyl-L-alanyl-L-glutamate (R12272, EC 6.3.2.53). Catalysed by UDP-N-acetylmuramoyl-L-alanine---L-glutamate ligase: CNR27_12535.
  D-Alanine <=> D-Alanyl-D-alanine. ATP + 2 D-Alanine <=> ADP + Orthophosphate + D-Alanyl-D-alanine (R01150, EC 6.3.2.4). Catalysed by D-alanine-D-alanine ligase: CNR27_05275.
  trans,trans-Farnesyl diphosphate => di-trans,poly-cis-Undecaprenyl diphosphate. trans,trans-Farnesyl diphosphate + 8 Isopentenyl diphosphate <=> di-trans,poly-cis-Undecaprenyl diphosphate + 8 Diphosphate (R06447, EC 2.5.1.31). Catalysed by undecaprenyl diphosphate synthase: uppS (CNR27_11860).
  di-trans,poly-cis-Undecaprenyl diphosphate => di-trans,poly-cis-Undecaprenyl phosphate. di-trans,poly-cis-Undecaprenyl diphosphate + H2O <=> di-trans,poly-cis-Undecaprenyl phosphate + Orthophosphate (R05627, EC 3.6.1.27). Catalysed by undecaprenyl-diphosphatase: CNR27_02760.

Other genes on the map:
  CNR27_05245: cell division protein [K03587; EC 3.4.16.4]
  ftsW (CNR27_05265): peptidoglycan glycosyltransferase [K03588; EC 2.4.99.28]
  mrcB (CNR27_05610): penicillin-binding protein 1B [K05365; EC 2.4.99.28, 3.4.16.4]
  mrdA (CNR27_04490): penicillin-binding protein 2 [K05515; EC 3.4.16.4]

This pathway is Peptidoglycan biosynthesis - Luteimonas chenhongjianii.
KEGG pathway lum00550
Class: Metabolism > Glycan biosynthesis and metabolism

Peptidoglycan is a macromolecule made of long aminosugar strands cross-linked by short peptides. It forms the cell wall in bacteria surrounding the cytoplasmic membrane. The glycan strands are typically comprised of repeating N-acetylglucosamine (GlcNAc) and N-acetylmuramic acid (MurNAc) disaccharides. Each MurNAc is linked to a peptide of three to five amino acid residues. Disaccharide subunits are first assembled on the cytoplasmic side of the bacterial membrane on a polyisoprenoid anchor (lipid I and II). Polymerization of disaccharide subunits by transglycosylases and cross-linking of glycan strands by transpeptidases occur on the other side of the membrane. Bacterial cell wall biosynthesis inhibitors form a major class of antibiotics.
